Target: Slc4a11
Organism: Mus musculus (translated from human by orthology)
Identifier: A2AJN7
Protein name: Solute carrier family 4 member 11

Regulation collected from pathway and interaction resources:
1. Col8a2 (Collagen alpha-2(VIII) chain) acts on Slc4a11 [CellTalkDB; PMID 31691803]